# RNA biosynthesis > RNA polymerase II-dependent transcription > transcription co-activation > MEDIATOR complex > tail module > component MED2/MED29/MED32

Organism: Setaria viridis
Source: MapMan bin assignment (PLAZA 5.0)

Genes assigned to this bin (1):
- LOC117850188 (mediator of RNA polymerase II transcription subunit 32)

Identifier: 15.3.4.4.3.1
Parent bin: RNA biosynthesis > RNA polymerase II-dependent transcription > transcription co-activation > MEDIATOR complex > tail module
